Alginate biosynthesis in Saccharothrix ecbatanensis

Class: Glycan biosynthesis. Proteins placed by automatic annotation (unreviewed entries).

Other members. Genes: F4560_006631 (A0A7W9M4C1)
